DNA damage response > nucleotide excision repair (NER) > global genome nucleotide excision repair (GG-NER) > multifunctional centrin (CEN1/2)
Lotus japonicus, MapMan bin assignment (PLAZA 5.0)

Identifier: 14.6.1.1
Parent bin: DNA damage response > nucleotide excision repair (NER) > global genome nucleotide excision repair (GG-NER)

Genes assigned to this bin (1):
- Lj2g0006728
